Homologous recombination - Lysinibacillus macroides
KEGG pathway lmac03440
Organism: Lysinibacillus macroides (Prokaryotes > Bacteria > Bacilli > Lysinibacillus)
The steps and any description are KEGG's general ones. This genome's genes are matched to them by orthology.
Class: Genetic Information Processing > Replication and repair

Homologous recombination (HR) is essential for the accurate repair of DNA double-strand breaks (DSBs), potentially lethal lesions. HR takes place in the late S-G2 phase of the cell cycle and involves the generation of a single-stranded region of DNA, followed by strand invasion, formation of a Holliday junction, DNA synthesis using the intact strand as a template, branch migration and resolution. It is investigated that RecA/Rad51 family proteins play a central role. The breast cancer susceptibility protein Brca2 and the RecQ helicase BLM (Bloom syndrome mutated) are tumor suppressors that maintain genome integrity, at least in part, through HR.

Genes
* recJ (I6G82_04055): single-stranded-DNA-specific exonuclease RecJ [K07462; EC 3.1.-.-]
* ssb (I6G82_15460): single-stranded DNA-binding protein [K03111]
* ssb (I6G82_18930): single-stranded DNA-binding protein [K03111]
* recF (I6G82_18820): DNA replication/repair protein RecF [K03629]
* recO (I6G82_04625): DNA repair protein RecO [K03584]
* recR (I6G82_18545): recombination protein RecR [K06187]
* recA (I6G82_12955): recombinase RecA [K03553]
* polA (I6G82_03160): DNA polymerase I [K02335; EC 2.7.7.7]
* ruvA (I6G82_03955): Holliday junction branch migration protein RuvA [K03550]
* ruvB (I6G82_03960): Holliday junction branch migration DNA helicase RuvB [K03551; EC 5.6.2.4]
* recG (I6G82_13525): ATP-dependent DNA helicase RecG [K03655; EC 5.6.2.4]
* I6G82_04205: ATP-dependent RecD-like DNA helicase [K03581; EC 3.1.11.5]
* dnaE (I6G82_03065): DNA polymerase III subunit alpha [K02337; EC 2.7.7.7]
* I6G82_13150: PolC-type DNA polymerase III [K03763; EC 2.7.7.7]
* dnaN (I6G82_18830): DNA polymerase III subunit beta [K02338; EC 2.7.7.7]
* dnaX (I6G82_18555): DNA polymerase III subunit gamma/tau [K02343; EC 2.7.7.7]
* holA (I6G82_04360): DNA polymerase III subunit delta [K02340; EC 2.7.7.7]
* holB (I6G82_18485): DNA polymerase III subunit delta' [K02341; EC 2.7.7.7]
* priA (I6G82_13640): primosomal protein N' [K04066; EC 5.6.2.4]
